Porphyrin metabolism - Alistipes shahii
KEGG pathway ash00860
Organism: Alistipes shahii (Prokaryotes > Bacteria > Bacteroidota > Alistipes)
Projected from a reference pathway through KEGG orthologs, so not all of it need apply to this organism.
Class: Metabolism > Metabolism of cofactors and vitamins

Porphyrins are a group of chemical compounds with the backbone ring structure consisting of four linked pyrrole units. Metal complexes of porphyrins, as well as those of corrinoids with the one-carbon shorter ring structure, play important biological roles. They include iron-containing heme, magnesium-containing chlorophyll, nickel-containing coenzyme F430 and cobalt-containing cobamide (such as vitamin B12 coenzyme) as shown in this map.

Reactions:
  Cob(II)yrinate a,c diamide => Adenosyl cobyrinate a,c diamide. 2 ATP + 2 Cob(II)yrinate a,c diamide + [Reduced NADPH---hemoprotein reductase] <=> 2 Triphosphate + 2 Adenosyl cobyrinate a,c diamide + [Oxidized NADPH---hemoprotein reductase] (R12184, EC 2.5.1.17). Catalysed by cob(I)alamin adenosyltransferase: AL1_28390; cob(I)alamin adenosyltransferase: AL1_06230.
  Cob(I)yrinate a,c diamide => Adenosyl cobyrinate a,c diamide. Cob(I)yrinate a,c diamide + ATP <=> Adenosyl cobyrinate a,c diamide + Triphosphate (R05220, EC 2.5.1.17). Catalysed by cob(I)alamin adenosyltransferase: AL1_28390; cob(I)alamin adenosyltransferase: AL1_06230.
  Fe2+ => Fe3+. Oxygen + 4 Fe2+ + 4 H+ <=> 4 Fe3+ + 2 H2O (R00078, EC 1.16.3.1). Catalysed by bacterioferritin: AL1_28680.
  Bilirubin beta-diglucuronide => D-Urobilinogen. Bilirubin beta-diglucuronide + 2 H2O + 3 Reduced acceptor <=> D-Urobilinogen + 2 D-Glucuronate + 3 Acceptor (R04979, EC 3.2.1.31). Catalysed by beta-glucuronidase: AL1_15860.
  Cob(I)alamin => Cobamide coenzyme. ATP + Cob(I)alamin <=> Triphosphate + Cobamide coenzyme (R01492, EC 2.5.1.17). Catalysed by cob(I)alamin adenosyltransferase: AL1_28390; cob(I)alamin adenosyltransferase: AL1_06230.
  Cobinamide => Adenosyl cobinamide. ATP + Cobinamide <=> Triphosphate + Adenosyl cobinamide (R07268, EC 2.5.1.17). Catalysed by cob(I)alamin adenosyltransferase: AL1_28390; cob(I)alamin adenosyltransferase: AL1_06230.
